Iron-sulfur cluster biosynthesis in Phytopseudomonas punonensis

Class: Cofactor biosynthesis. Proteins placed by automatic annotation (unreviewed entries).

Member: cysteine desulfurase (EC 2.8.1.7). Genes: iscS (SAMN05216288_0743, A0A1M6WVF7)
  (sulfur carrier)-H + L-cysteine = (sulfur carrier)-SH + L-alanine [RHEA:43892]
